Path2Models BMID000000140873: Pentose and glucuronate interconversions
Organism: Hamiltonella defensa subsp. Acyrthosiphon pisum (strain 5AT)
3 reactions and 6 genes.
The model assigns no subsystems; reactions are grouped by the KEGG pathway of their KEGG reaction, so a group may be only a fragment of its pathway. Arrows are two-way because the pipeline did not curate directions.

1. D-Ribulose-5-phosphate 3-epimerase, EC 5.1.3.1
   D-xylulose 5-phosphate(2-) ⇌ D-ribulose 5-phosphate(2-)  (intracellular)
   Genes: rpe [HDEF_1637] or MetaCyc_GJAB_1656_MONOMER

2. UTP:alpha-D-glucose-1-phosphate uridylyltransferase, EC 2.7.7.9
   H(+) + diphosphate(3-) + UDP-D-glucose(2-) ⇌ H(+) + UTP (3-) + alpha-D-glucose 1-phosphate(2-)  (intracellular)
   Genes: galU [HDEF_0041] or MetaCyc_GJAB_41_MONOMER

3. UDP-glucose:NAD+ 6-oxidoreductase, EC 1.1.1.22
   H2O + UDP-D-glucose(2-) + 2 NAD(+) ⇌ 3 H(+) + 2 NADH(2-) + UDP-alpha-D-glucuronate(3-)  (intracellular)
   Genes: HDEF_RS02620 [HDEF_0538] or MetaCyc_GJAB_540_MONOMER